AGORA2 Alistipes shahii ERR2221103: Citric acid cycle
Organism: Alistipes shahii ERR2221103
15 reactions and 12 genes.

1. aconitase (half-reaction A, Citrate hydro-lyase), EC 4.2.1.3
   Citrate <-> cis-Aconitate + Water  (cytosol)

2. aconitase (half-reaction B, Isocitrate hydro-lyase), EC 4.2.1.3
   cis-Aconitate + Water <-> Isocitrate  (cytosol)

3. isocitrate dehydrogenase NAD, EC 1.1.1.41
   Isocitrate + Nicotinamide adenine dinucleotide <-> 2-Oxoglutarate + Carbon dioxide + Nicotinamide adenine dinucleotide - reduced  (cytosol)

4. isocitrate dehydrogenase (NADP), EC 1.1.1.42
   Isocitrate + Nicotinamide adenine dinucleotide phosphate <-> 2-Oxoglutarate + Carbon dioxide + Nicotinamide adenine dinucleotide phosphate - reduced  (cytosol)

5. 2-oxoglutarate synthase (rev), EC 1.2.7.3
   Carbon dioxide + Reduced ferredoxin + Succinyl-CoA <-> 2-Oxoglutarate + Coenzyme A + Oxidized ferredoxin + proton  (cytosol)
   Genes: (ERR2221103.contigs.RAST.CDS.363 or ERR2221103.contigs.RAST.CDS.679) or ERR2221103.contigs.RAST.CDS.677 or (ERR2221103.contigs.RAST.CDS.678 or ERR2221103.contigs.RAST.CDS.364) or ERR2221103.contigs.RAST.CDS.680

6. Oxaloacetate synthase, reversible, EC 2.3.3.1, 2.3.3.3, 4.1.3.7
   Citrate + Coenzyme A + proton <-> Acetyl-CoA + Water + Oxaloacetate  (cytosol)

7. Malate Dehydrogenase, EC 1.1.1.299, 1.1.1.37
   L-malate + Nicotinamide adenine dinucleotide <-> proton + Nicotinamide adenine dinucleotide - reduced + Oxaloacetate  (cytosol)
   Genes: ERR2221103.contigs.RAST.CDS.751 or ERR2221103.contigs.RAST.CDS.1343

8. phosphoenolpyruvate carboxykinase, EC 4.1.1.49
   ATP + Oxaloacetate <-> ADP + Carbon dioxide + Phosphoenolpyruvate  (cytosol)
   Genes: ERR2221103.contigs.RAST.CDS.1401

9. succinate dehyrdogenase, EC 1.3.99.1
   Flavin adenine dinucleotide reduced + Ubiquinone-8 <-> Flavin adenine dinucleotide oxidized + Ubiquinol-8  (cytosol)
   Genes: ERR2221103.contigs.RAST.CDS.213 and ERR2221103.contigs.RAST.CDS.212

10. fumarate reductase, EC 1.3.99.1
   Fumarate + Menaquinol 8 -> Menaquinone 8 + Succinate  (cytosol)
   Genes: ERR2221103.contigs.RAST.CDS.213 or (ERR2221103.contigs.RAST.CDS.212 and ERR2221103.contigs.RAST.CDS.213)

11. succinate dehydrogenase, EC 1.3.5.2
   Flavin adenine dinucleotide oxidized + Succinate <-> Flavin adenine dinucleotide reduced + Fumarate  (cytosol)
   Genes: ERR2221103.contigs.RAST.CDS.213 and unknown gene and ERR2221103.contigs.RAST.CDS.212

12. fumarate reductase, EC 1.3.99.1
   2-Demethylmenaquinol 8 + Fumarate -> 2-Demethylmenaquinone 8 + Succinate  (cytosol)
   Genes: ERR2221103.contigs.RAST.CDS.213 or (ERR2221103.contigs.RAST.CDS.212 and ERR2221103.contigs.RAST.CDS.213)

13. succinate dehydrogenase (irreversible), EC 1.3.5.2
   Ubiquinone-8 + Succinate -> Fumarate + Ubiquinol-8  (cytosol)
   Genes: ERR2221103.contigs.RAST.CDS.213 or (ERR2221103.contigs.RAST.CDS.212 and ERR2221103.contigs.RAST.CDS.213)

14. fumarate reductase, EC 1.3.99.1
   Fumarate + Ubiquinol-8 -> Ubiquinone-8 + Succinate  (cytosol)

15. Fumarase, EC 4.2.1.2
   Fumarate + Water <-> L-malate  (cytosol)
   Genes: ERR2221103.contigs.RAST.CDS.1348